# Coenzyme metabolism > prenylquinone biosynthesis > accessory protein activities > accessory protein (COQ4)

Organism: Medicago truncatula
Source: MapMan bin assignment (PLAZA 5.0)

Genes assigned to this bin (3):
- Medtr4g094990
- Medtr4g094998
- Medtr7g095060

Identifier: 7.8.5.1
Parent bin: Coenzyme metabolism > prenylquinone biosynthesis > accessory protein activities
